Vitamin E biosynthesis

Organism: Manihot esculenta
Source: Plant Reactome R-MES-1119287; GO: vitamin E biosynthetic process (GO:0010189)

Inferred computationally, by protein orthology, from the curated rice pathway; names of forms and residue numbers follow that pathway's proteins.

Parent pathway: Cofactor biosyntheses

Steps (the source gives no order):

(1) Conversion of HPP to HGTA
Inputs: HPP + O2
Outputs: CO2 + HGTA
Takes place in: cytosol
Catalysed by: LOC110609376, 4-hydroxyphenylpyruvate dioxygenase activity (EC 1.13.11.27)
Where:
  HPP = 3-(4-hydroxyphenyl)pyruvate
  HGTA = homogentisate
Follows, from another pathway: Tyrosine aminotransferase (in tyrosine degradation I)
Leads on, in another pathway, to: Homogentisate 1,2-dioxygenase (in tyrosine degradation I)

(2) Conversion of MPBQ to DMPBQ
Inputs: 2-methyl-6-phytyl-1,4-benzoquinone + AdoMet
Outputs: 2,3-dimethyl-6-phytyl-1,4-benzoquinone + AdoHcy
Takes place in: chloroplast stroma
Catalysed by: Homologues of MPBQ methyltransferase [chloroplast inner membrane], methyltransferase activity (EC 2.1.1)
Where:
  2-methyl-6-phytyl-1,4-benzoquinone = (R,R)-2-methyl-6-phytylhydroquinone
  AdoMet = S-adenosyl-L-methionine zwitterion
  2,3-dimethyl-6-phytyl-1,4-benzoquinone = (R,R)-2,3-dimethyl-6-phytylhydroquinone
  AdoHcy = S-adenosyl-L-homocysteine zwitterion
  Homologues of MPBQ methyltransferase = any of LOC110615165, LOC110611451, LOC110602226

(3) Conversion of gamma-tocopherol to alpha-tocopherol
Inputs: AdoMet + gamma-tocopherol
Outputs: AdoHcy + alpha-tocopherol
Takes place in: chloroplast stroma
Where:
  alpha-tocopherol = (R,R,R)-alpha-tocopherol

(4) Conversion of delta-tocopherol to beta-tocopherol
Inputs: delta-tocopherol + AdoMet
Outputs: beta-tocopherol + AdoHcy
Takes place in: chloroplast stroma
Catalysed by: LOC110619928, tocopherol C-methyltransferase activity (EC 2.1.1.95)

Participating genes (5): LOC110602226, LOC110609376, LOC110611451, LOC110615165, LOC110619928